Urate degradation in Micromonospora kangleipakensis

Class: Purine metabolism. Proteins placed by automatic annotation (unreviewed entries).

Sub-pathway: (S)-allantoin from urate
Step 1 of 3: factor independent urate hydroxylase (EC 1.7.3.3). Genes: EV384_5456 (A0A4Q8BFM3)
  urate + O2 + H2O = 5-hydroxyisourate + H2O2 [RHEA:21368]
